Organism: Brassica oleracea
Source: MapMan bin assignment (PLAZA 5.0)

Synthetase (1):
BolC3t17168H

Bifunctional synthetase and hydrolase (3):
BolC5t34035H, BolC6t36063H, BolC6t36753H

Hydrolase (2):
BolC9t53114H, BolC2t09898H

MapMan bin: Multi-process regulation > ppGpp (hyperphosphorylated guanylate) signalling
Identifier: 27.13
Parent bin: Multi-process regulation
Child terms with annotated genes: Multi-process regulation > ppGpp (hyperphosphorylated guanylate) signalling > ppGpp synthetase (CRSH) (1); Multi-process regulation > ppGpp (hyperphosphorylated guanylate) signalling > bifunctional ppGpp synthetase and hydrolase (RSH) (3); Multi-process regulation > ppGpp (hyperphosphorylated guanylate) signalling > ppGpp hydrolase (RSH1) (2)
